A KEGG organism pathway
Organism: Thermococcus piezophilus (Prokaryotes > Archaea > Methanobacteriota > Thermococcus)
Derived from the reference map by orthology, which does not show that the pathway is active here.

Reaction sequence 1 (genes listed for only part of it):
Step 1: L-Arginine => Agmatine. Reaction R00566. No gene is listed for this step.
Step 2: Agmatine => Putrescine. Agmatine + H2O <=> Putrescine + Urea (R01157, EC 3.5.3.11). Catalysed by agmatinase: A7C91_07680, A7C91_08140.
Step 3: New starting compound: S-Adenosyl-L-methionine => S-Adenosylmethioninamine. S-Adenosyl-L-methionine + H+ <=> S-Adenosylmethioninamine + CO2 (R00178, EC 4.1.1.50). Catalysed by S-adenosylmethionine decarboxylase: A7C91_03375.
Step 4: S-Adenosylmethioninamine + Putrescine => Spermidine. S-Adenosylmethioninamine + Putrescine <=> 5'-Methylthioadenosine + Spermidine (R01920, EC 2.5.1.16). Catalysed by spermidine synthase: A7C91_02230.

Further reactions:
  Creatinine <=> Creatine. Creatinine + H2O <=> Creatine (R01884, EC 3.5.2.10). Catalysed by creatinine amidohydrolase: A7C91_02215.
  L-erythro-4-Hydroxyglutamate => (4R)-4-Hydroxy-2-oxoglutarate. L-erythro-4-Hydroxyglutamate + 2-Oxoglutarate <=> (4R)-4-Hydroxy-2-oxoglutarate + L-Glutamate (R05052, EC 2.6.1.1). Catalysed by aspartate aminotransferase: A7C91_01730.

This pathway is Arginine and proline metabolism - Thermococcus piezophilus.
KEGG pathway tpie00330
Class: Metabolism > Amino acid metabolism
